1,6-anhydro-N-acetylmuramate degradation in Methylobacterium variabile

Class: Amino-sugar metabolism. Proteins placed by automatic annotation (unreviewed entries).

Member: anhydro-N-acetylmuramic acid kinase (EC 2.7.1.170). Genes: anmK (VQ02_08950, A0A0J6T2G0)
  1,6-anhydro-N-acetyl-beta-muramate + ATP + H2O = N-acetyl-D-muramate 6-phosphate + ADP + H(+) [RHEA:24952]
